One subsystem of AGORA2 Staphylococcus pseudintermedius ED99, a genome-scale metabolic model of Staphylococcus pseudintermedius ED99, version 2.01: 84 reactions and 49 genes.

1. dTDP-4-amino-4,6-dideoxy-D-glucose ammonia-lyase(dTDP-3-oxo-4,6-dideoxy-D-glucose-forming)
   dTDP-4-amino-4,6-dideoxy-D-galactose ⇌ dTDP-3-oxo-4,6-dideoxy-D-glucose + Ammonium  (cytosol)
   Genes: WP_014613646.1 or SPSE_RS05035 or SPSE_RS10065

2. R07384
   CMP + 2 H+ + Plasmenylethanolamine ⇌ 1-Alkenyl-2-acylglycerol + CDP-ethanolamine(1-)  (cytosol)
   Genes: WP_014614181.1 or SPSE_RS07670
   MetaNetX MNXR17268

3. CDP-glycerol polyglycerophosphate glycerophosphotransferase
   N-Acetyl-beta-D-mannosaminyl-1,4-N-acetyl-D- glucosaminyldiphosphoundecaprenol + 45 CDPglycerol ⇌ 45 CMP + 45 H+ + Prenol-45n teichoic acid  (cytosol)
   Genes: SPSE_RS10000 and SPSE_RS09695
   MetaNetX MNXR28650

4. D-alanine-polyphosphoribitol ligase
   45 D-alanine + 45 ATP + Prenol-45n teichoic acid → 45 AMP + 45 H2O + 45 Diphosphate + Prenol-45n teichoic acid-alanine substituted  (cytosol)
   Genes: SPSE_RS08580 and (SPSE_RS08575 or dltC) and SPSE_RS08565 and SPSE_RS08570
   MetaNetX MNXR28649

5. Teichoic acid D-alanine substituted export
   Peptidoglycan polymer (n-1 subunits) + Prenol-45n teichoic acid-alanine substituted ⇌ glycerol teichoic acid (n=45), linked, D-ala substituted + Undecaprenyl phosphate  (cytosol)
   Genes: (SPSE_RS10005 or SPSE_RS04140 or SPSE_RS08270) and (SPSE_RS08260 or SPSE_RS04135 or SPSE_RS10010)
   MetaNetX MNXR28654

6. UDP-N-acetylglucosamine:undecaprenylphosphate N-acetylglucosamine -1-phosphate transferase, EC 2.7.8.33
   UDP-N-acetyl-alpha-D-glucosamine(2-) + Undecaprenyl phosphate → UMP + Undecaprenyl diphospho N-acetyl-glucosamine  (cytosol)
   Genes: SPSE_RS09430
   MetaNetX MNXR81467

7. Minor teichoic acid synthesis (n=30)
   H2O + 30 UDP-N-acetyl-D-galactosamine(2-) + 30 UDPglucose ⇌ minor teichoic acid (acetylgalactosamine glucose phosphate, n=30) + 30 UDP + 30 UMP  (cytosol)
   MetaNetX MNXR84311

8. phospho-N-acetylmuramoyl-pentapeptide-transferase (gamma-glutamate), EC 2.7.8.13
   UDP-N-acetylmuramoyl-L-alanyl-gamma-D-glutamyl-L-lysyl-D-alanyl-D-alanine + Undecaprenyl phosphate → Undecaprenyl-diphospho-N-acetylmuramoyl-L-alanyl-gamma-D-glutamyl-L-lysyl-D-alanyl-D-alanine + UMP  (cytosol)
   Genes: SPSE_RS07670 or WP_014614181.1
   MetaNetX MNXR55822

9. UDP-N-acetylglucosamine-N-acetylmuramyl-(pentapeptide)pyrophosphoryl-undecaprenol N-acetylglucosamine transferase, EC 2.4.1.227
   Undecaprenyl-diphospho-N-acetylmuramoyl-L-alanyl-gamma-D-glutamyl-L-lysyl-D-alanyl-D-alanine + UDP-N-acetyl-alpha-D-glucosamine(2-) → H+ + Undecaprenyl-diphospho-N-acetylmuramoyl-(N-acetylglucosamine)-L-alanyl-gamma-D-glutamyl-L-lysyl-D-alanyl-D-alanine + UDP  (cytosol)
   Genes: P3U61_RS06655 or SPSE_RS06445
   MetaNetX MNXR55984

10. glutamine synthetase (uaaGgla), EC 6.3.1.2
   ATP + Ammonium + Undecaprenyl-diphospho-N-acetylmuramoyl-(N-acetylglucosamine)-L-alanyl-gamma-D-glutamyl-L-lysyl-D-alanyl-D-alanine → ADP + H+ + phosphate + Undecaprenyl-diphospho-N-acetylmuramoyl-(N-acetylglucosamine)-L-alanyl-D-isoglutaminyl-L-lysyl-D-alanyl-D-alanine  (cytosol)
   Genes: SPSE_RS06890
   MetaNetX MNXR83020

11. phospho-N-acetylmuramoyl-pentapeptide-transferase (meso-2,6-diaminopimelate), EC 2.7.8.13
   Undecaprenyl phosphate + UDP-N-acetylmuramoyl-L-alanyl-D-glutamyl-meso-2,6-diaminopimeloyl-D-alanyl-D-alanine → Undecaprenyl-diphospho-N-acetylmuramoyl-L-alanyl-D-glutamyl-meso-2,6-diaminopimeloyl-D-alanyl-D-alanine + UMP  (cytosol)
   Genes: WP_014614181.1 or SPSE_RS07670
   MetaNetX MNXR4101

12. UDP-N-acetylglucosamine-N-acetylmuramyl-(pentapeptide)pyrophosphoryl-undecaprenol N-acetylglucosamine transferase, EC 2.4.1.227
   UDP-N-acetyl-alpha-D-glucosamine(2-) + Undecaprenyl-diphospho-N-acetylmuramoyl-L-alanyl-D-glutamyl-meso-2,6-diaminopimeloyl-D-alanyl-D-alanine → H+ + Undecaprenyl-diphospho-N-acetylmuramoyl-(N-acetylglucosamine)-L-ala-D-glu-meso-2,6-diaminopimeloyl-D-ala-D-ala + UDP  (cytosol)
   Genes: P3U61_RS06655 or SPSE_RS06445
   MetaNetX MNXR55985

13. glutamine synthetase (uaagmda), EC 6.3.1.2
   ATP + Ammonium + Undecaprenyl-diphospho-N-acetylmuramoyl-(N-acetylglucosamine)-L-ala-D-glu-meso-2,6-diaminopimeloyl-D-ala-D-ala → ADP + H+ + phosphate + Undecaprenyl-diphospho-N-acetylmuramoyl-(N-acetylglucosamine)-L-alanyl-D-glutaminyl-meso-2,6-diaminopimeloyl-D-alanyl-D-alanine  (cytosol)
   Genes: SPSE_RS06890
   MetaNetX MNXR83021

14. Peptidoglycan subunit synthesis
   Peptidoglycan polymer (n-1 subunits) + H+ + Undecaprenyl-diphospho-N-acetylmuramoyl-(N-acetylglucosamine)-L-ala-D-glu-meso-2,6-diaminopimeloyl-D-ala-D-ala → Peptidoglycan polymer (n subunits) + CO2 + Undecaprenyl diphosphate  (cytosol)
   Genes: SPSE_RS04990 or SPSE_RS06330 or SPSE_RS04120
   MetaNetX MNXR67415

15. undecaprenyl-diphosphatase, EC 3.6.1.27
   H2O + Undecaprenyl diphosphate → H+ + phosphate + Undecaprenyl phosphate  (cytosol)
   Genes: SPSE_RS09765 or WP_014614576.1
   MetaNetX MNXR55989

16. Teichoic acid glucose substituted export
   Peptidoglycan polymer (n-1 subunits) + Prenol-45n teichoic acid-glucose substituted ⇌ glycerol teichoic acid (n=45), linked, glucose substituted + Undecaprenyl phosphate  (cytosol)
   Genes: (SPSE_RS08270 or SPSE_RS04140 or SPSE_RS10005) and (SPSE_RS08260 or SPSE_RS04135 or SPSE_RS10010)
   MetaNetX MNXR28653

17. Teichoic acid unsubstituted export
   Peptidoglycan polymer (n-1 subunits) + Prenol-45n teichoic acid ⇌ glycerol teichoic acid (n=45), linked, unsubstituted + Undecaprenyl phosphate  (cytosol)
   Genes: (SPSE_RS04135 or SPSE_RS10010 or SPSE_RS08260) and (SPSE_RS08270 or SPSE_RS10005 or SPSE_RS04140)
   MetaNetX MNXR28652

18. Polyglycerol-phosphate alpha-glucosyltransferase
   Prenol-45n teichoic acid + 45 UDPglucose ⇌ 45 H+ + Prenol-45n teichoic acid-glucose substituted + 45 UDP  (cytosol)
   Genes: SPSE_RS01315
   MetaNetX MNXR80491

19. Ethanolamine ammonia-lyase, EC 4.3.1.7
   Ethanolamine → Acetaldehyde + Ammonium  (cytosol)
   Genes: SPSE_RS03905 or purB
   Rhea 15316; KEGG R00749; MetaNetX MNXR97968

20. Ethanolamine phosphorylase, EC 4.99.1.-
   Ethanolamine + phosphate → (2-Aminoethyl)phosphonate + Hydrogen peroxide  (cytosol)
   Genes: SPSE_RS01845 or WP_041613211.1
   MetaNetX MNXR15609

21. glucosamine-1-phosphate N-acetyltransferase, EC 2.3.1.157
   Acetyl-CoA + D-Glucosamine 1-phosphate → N-Acetyl-D-glucosamine 1-phosphate + CoA + H+  (cytosol)
   Genes: 984892.3.2165_5_4.peg
   MetaNetX MNXR2417

22. glutamine synthetase (uaaAgld), EC 6.3.1.2
   ATP + Ammonium + Undecaprenyl-diphospho-N-acetylmuramoyl-(N-acetylglucosamine)-L-alanyl-D-glutamyl-L-lysyl-D-alanyl-D-alanine → ADP + H+ + phosphate + Undecaprenyl-diphospho-N-acetylmuramoyl-(N-acetylglucosamine)-L-alanyl-D-glutaminyl-L-lysyl-D-alanyl-D-alanine  (cytosol)
   Genes: SPSE_RS06890
   MetaNetX MNXR83019

23. Hexadecanoyl(palmitoyl)-glycerol-3-phosphate O-acyltransferase
   Glycerol 3-phosphate + fa6coa,Iso-C16:0 CoA Isohexadecanoyl-CoA ⇌ 1-hexadecanoyl-sn-glycerol 3-phosphate + CoA  (cytosol)
   Genes: SPSE_RS06685 and SPSE_RS07395
   MetaNetX MNXR80496

24. isoheptadecanoyl-UDP-glucosyltransferase (monoglucosyl)
   1,2-Diisoheptadecanoyl-sn-glycerol + UDPglucose ⇌ H+ + Monoglucosyl-1,2 diisoheptadecanoylglycerol + UDP  (cytosol)
   Genes: SPSE_RS08620
   MetaNetX MNXR80528

25. isoheptadecanoyl-UDP-glucosyltransferase (diglucosyl)
   Monoglucosyl-1,2 diisoheptadecanoylglycerol + UDPglucose ⇌ Diglucosyl-1,2 diisoheptadecanoylglycerol + H+ + UDP  (cytosol)
   Genes: SPSE_RS08620
   MetaNetX MNXR80519

26. isoheptadecanoyl-lipoteichoic acid synthesis (n=24), linked, unsubstituted, EC 2.7.8.12
   24 CDPglycerol + Diglucosyl-1,2 diisoheptadecanoylglycerol ⇌ 24 CMP + 24 H+ + Isoheptadecanoyllipoteichoic acid (n=24), linked, unsubstituted  (cytosol)
   Genes: SPSE_RS09695
   MetaNetX MNXR28749

27. Isoheptadecanoyl-lipoteichoic acid synthesis n=24 linked glucose substituted
   Isoheptadecanoyllipoteichoic acid (n=24), linked, unsubstituted + 24 UDPglucose ⇌ 24 H+ + Isoheptadecanoyllipoteichoic acid (n=24), linked, glucose substituted + 24 UDP  (cytosol)
   Genes: SPSE_RS01315
   MetaNetX MNXR80537

28. Isoheptadecanoyl-lipoteichoic acid synthesis n=24 unlinked D-alanine substituted
   24 D-alanine + 24 ATP + Isoheptadecanoyllipoteichoic acid (n=24), linked, unsubstituted → 24 AMP + 24 H2O + Isoheptadecanoyllipoteichoic acid (n=24), linked, D-alanine substituted + 24 Diphosphate  (cytosol)
   Genes: SPSE_RS08580
   MetaNetX MNXR28776

29. isoheptadecanoyl-lipoteichoic acid synthesis (n=24), linked, N-acetylglucosamine substituted, EC 2.7.8.-
   Isoheptadecanoyllipoteichoic acid (n=24), linked, unsubstituted + 24 UDP-N-acetyl-alpha-D-glucosamine(2-) ⇌ 24 H+ + Isoheptadecanoyllipoteichoic acid (n=24), linked, N-acetyl-D-glucosamine + 24 UDP  (cytosol)
   Genes: SPSE_RS09430
   MetaNetX MNXR67457

30. isopentadecanoyl-UDP-glucosyltransferase (monoglucosyl)
   1,2-Diisopentadecanoyl-sn-glycerol + UDPglucose ⇌ H+ + Monoglucosyl-1,2 diisopentadecanoylglycerol + UDP  (cytosol)
   Genes: SPSE_RS08620
   MetaNetX MNXR80531

31. isopentadecanoyl-UDP-glucosyltransferase (diglucosyl)
   Monoglucosyl-1,2 diisopentadecanoylglycerol + UDPglucose ⇌ Diglucosyl-1,2 diisopentadecanoylglycerol + H+ + UDP  (cytosol)
   Genes: SPSE_RS08620
   MetaNetX MNXR80522

32. isopentadecanoyl-lipoteichoic acid synthesis (n=24), linked, unsubstituted, EC 2.7.8.12
   24 CDPglycerol + Diglucosyl-1,2 diisopentadecanoylglycerol ⇌ 24 CMP + 24 H+ + Isopentadecanoyllipoteichoic acid (n=24), linked, unsubstituted  (cytosol)
   Genes: SPSE_RS09695
   MetaNetX MNXR28752

33. Isopentadecanoyl-lipoteichoic acid synthesis n=24 linked glucose substituted
   Isopentadecanoyllipoteichoic acid (n=24), linked, unsubstituted + 24 UDPglucose ⇌ 24 H+ + Isopentadecanoyllipoteichoic acid (n=24), linked, glucose substituted + 24 UDP  (cytosol)
   Genes: SPSE_RS01315
   MetaNetX MNXR80540

34. Isopentadecanoyl-lipoteichoic acid synthesis n=24 unlinked D-alanine substituted
   24 D-alanine + 24 ATP + Isopentadecanoyllipoteichoic acid (n=24), linked, unsubstituted → 24 AMP + 24 H2O + Isopentadecanoyllipoteichoic acid (n=24), linked, D-alanine substituted + 24 Diphosphate  (cytosol)
   Genes: SPSE_RS08580
   MetaNetX MNXR28779

35. isopentadecanoyl-lipoteichoic acid synthesis (n=24), linked, N-acetylglucosamine substituted, EC 2.7.8.-
   Isopentadecanoyllipoteichoic acid (n=24), linked, unsubstituted + 24 UDP-N-acetyl-alpha-D-glucosamine(2-) ⇌ 24 H+ + Isopentadecanoyllipoteichoic acid (n=24), linked, N-acetyl-D-glucosamine + 24 UDP  (cytosol)
   Genes: SPSE_RS09430
   MetaNetX MNXR67460

36. isotetradecanoyl-UDP-glucosyltransferase (monoglucosyl)
   1,2-Diisotetradecanoyl-sn-glycerol + UDPglucose ⇌ H+ + Monoglucosyl-1,2 diisotetradecanoylglycerol + UDP  (cytosol)
   Genes: SPSE_RS08620
   MetaNetX MNXR80530

37. isotetradecanoyl-UDP-glucosyltransferase (diglucosyl)
   Monoglucosyl-1,2 diisotetradecanoylglycerol + UDPglucose ⇌ Diglucosyl-1,2 diisotetradecanoylglycerol + H+ + UDP  (cytosol)
   Genes: SPSE_RS08620
   MetaNetX MNXR80521

38. isotetradecanoyl-lipoteichoic acid synthesis (n=24), linked, unsubstituted, EC 2.7.8.12
   24 CDPglycerol + Diglucosyl-1,2 diisotetradecanoylglycerol ⇌ 24 CMP + 24 H+ + Isotetradecanoyllipoteichoic acid (n=24), linked, unsubstituted  (cytosol)
   Genes: SPSE_RS09695
   MetaNetX MNXR28751

39. Isotetradecanoyl-lipoteichoic acid synthesis n=24 linked glucose substituted
   Isotetradecanoyllipoteichoic acid (n=24), linked, unsubstituted + 24 UDPglucose ⇌ 24 H+ + Isotetradecanoyllipoteichoic acid (n=24), linked, glucose substituted + 24 UDP  (cytosol)
   Genes: SPSE_RS01315
   MetaNetX MNXR80539

40. Isotetradecanoyl-lipoteichoic acid synthesis n=24 unlinked D-alanine substituted
   24 D-alanine + 24 ATP + Isotetradecanoyllipoteichoic acid (n=24), linked, unsubstituted → 24 AMP + 24 H2O + Isotetradecanoyllipoteichoic acid (n=24), linked, D-alanine substituted + 24 Diphosphate  (cytosol)
   Genes: SPSE_RS08580
   MetaNetX MNXR28778

41. isotetradecanoyl-lipoteichoic acid synthesis (n=24), linked, N-acetylglucosamine substituted, EC 2.7.8.-
   Isotetradecanoyllipoteichoic acid (n=24), linked, unsubstituted + 24 UDP-N-acetyl-alpha-D-glucosamine(2-) ⇌ 24 H+ + Isotetradecanoyllipoteichoic acid (n=24), linked, N-acetyl-D-glucosamine + 24 UDP  (cytosol)
   Genes: SPSE_RS09430
   MetaNetX MNXR67459

42. isohexadecanoyl-UDP-glucosyltransferase (monoglucosyl)
   1,2-Diisohexadecanoyl-sn-glycerol + UDPglucose ⇌ H+ + Monoglucosyl-1,2 diisohexadecanoylglycerol + UDP  (cytosol)
   Genes: SPSE_RS08620
   MetaNetX MNXR80533

43. isohexadecanoyl-UDP-glucosyltransferase (diglucosyl)
   Monoglucosyl-1,2 diisohexadecanoylglycerol + UDPglucose ⇌ Diglucosyl-1,2 diisohexadecanoylglycerol + H+ + UDP  (cytosol)
   Genes: SPSE_RS08620
   MetaNetX MNXR80524

44. isohexadecanoyl-lipoteichoic acid synthesis (n=24), linked, unsubstituted, EC 2.7.8.12
   24 CDPglycerol + Diglucosyl-1,2 diisohexadecanoylglycerol ⇌ 24 CMP + 24 H+ + Isohexadecanoyllipoteichoic acid (n=24), linked, unsubstituted  (cytosol)
   Genes: SPSE_RS09695
   MetaNetX MNXR28754

45. Isohexadecanoyl-lipoteichoic acid synthesis n=24 linked glucose substituted
   Isohexadecanoyllipoteichoic acid (n=24), linked, unsubstituted + 24 UDPglucose ⇌ 24 H+ + Isohexadecanoyllipoteichoic acid (n=24), linked, glucose substituted + 24 UDP  (cytosol)
   Genes: SPSE_RS01315
   MetaNetX MNXR80542

46. Isohexadecanoyl-lipoteichoic acid synthesis n=24 unlinked D-alanine substituted
   24 D-alanine + 24 ATP + Isohexadecanoyllipoteichoic acid (n=24), linked, unsubstituted → 24 AMP + 24 H2O + Isohexadecanoyllipoteichoic acid (n=24), linked, D-alanine substituted + 24 Diphosphate  (cytosol)
   Genes: SPSE_RS08580
   MetaNetX MNXR28781

47. isohexadecanoyl-lipoteichoic acid synthesis (n=24), linked, N-acetylglucosamine substituted, EC 2.7.8.-
   Isohexadecanoyllipoteichoic acid (n=24), linked, unsubstituted + 24 UDP-N-acetyl-alpha-D-glucosamine(2-) ⇌ 24 H+ + Isohexadecanoyllipoteichoic acid (n=24), linked, N-acetyl-D-glucosamine + 24 UDP  (cytosol)
   Genes: SPSE_RS09430
   MetaNetX MNXR67462

48. Myristoyl-UDP-glucosyltransferase monoglucosyl
   1,2-Diacyl-sn-glycerol (ditetradecanoyl, n-C14:0) + UDPglucose ⇌ H+ + Monoglucosyl-1,2 dimyristoylglycerol + UDP  (cytosol)
   Genes: SPSE_RS08620
   MetaNetX MNXR80526

49. Myristoyl-UDP-glucosyltransferase diglucosyl
   Monoglucosyl-1,2 dimyristoylglycerol + UDPglucose ⇌ Diglucosyl-1,2 dimyristoylglycerol + H+ + UDP  (cytosol)
   Genes: SPSE_RS08620
   MetaNetX MNXR80517

50. myristoyl-lipoteichoic acid synthesis (n=24), linked, unsubstituted, EC 2.7.8.12
   24 CDPglycerol + Diglucosyl-1,2 dimyristoylglycerol ⇌ 24 CMP + 24 H+ + Myristoyllipoteichoic acid (n=24), linked, unsubstituted  (cytosol)
   Genes: SPSE_RS09695
   MetaNetX MNXR28747

51. Myristoyl-lipoteichoic acid synthesis n=24 linked glucose substituted
   Myristoyllipoteichoic acid (n=24), linked, unsubstituted + 24 UDPglucose ⇌ 24 H+ + Myristoyllipoteichoic acid (n=24), linked, glucose substituted + 24 UDP  (cytosol)
   Genes: SPSE_RS01315
   MetaNetX MNXR80535

52. Myristoyl-lipoteichoic acid synthesis n=24 unlinked D-alanine substituted
   24 D-alanine + 24 ATP + Myristoyllipoteichoic acid (n=24), linked, unsubstituted → 24 AMP + 24 H2O + Myristoyllipoteichoic acid (n=24), linked, D-alanine substituted + 24 Diphosphate  (cytosol)
   Genes: SPSE_RS08580
   MetaNetX MNXR94336

53. myristoyl-lipoteichoic acid synthesis (n=24), linked, N-acetylglucosamine substituted, EC 2.7.8.-
   Myristoyllipoteichoic acid (n=24), linked, unsubstituted + 24 UDP-N-acetyl-alpha-D-glucosamine(2-) ⇌ 24 H+ + Myristoyllipoteichoic acid (n=24), linked, N-acetyl-D-glucosamine + 24 UDP  (cytosol)
   Genes: SPSE_RS09430
   MetaNetX MNXR67455

54. phosphoglucosamine mutase, EC 5.4.2.10
   D-Glucosamine 1-phosphate ⇌ D-Glucosamine 6-phosphate  (cytosol)
   Genes: 984892.3.1639_3.peg or 984892.3.624_3.peg
   MetaNetX MNXR4183

55. Palmitoyl-UDP-glucosyltransferase monoglucosyl
   1,2-Diacyl-sn-glycerol (dihexadecanoyl, n-C16:0) + UDPglucose ⇌ H+ + Monoglucosyl-1,2 dipalmitoylglycerol + UDP  (cytosol)
   Genes: SPSE_RS08620
   MetaNetX MNXR80525

56. Palmitoyl-UDP-glucosyltransferase diglucosyl
   Monoglucosyl-1,2 dipalmitoylglycerol + UDPglucose ⇌ Diglucosyl-1,2 dipalmitoylglycerol + H+ + UDP  (cytosol)
   Genes: SPSE_RS08620
   MetaNetX MNXR80516

57. palmitoyl-lipoteichoic acid synthesis (n=24), linked, unsubstituted, EC 2.7.8.12
   24 CDPglycerol + Diglucosyl-1,2 dipalmitoylglycerol ⇌ 24 CMP + 24 H+ + Palmitoyllipoteichoic acid (n=24), linked, unsubstituted  (cytosol)
   Genes: SPSE_RS09695
   MetaNetX MNXR28746

58. Palmitoyl-lipoteichoic acid synthesis n=24 linked glucose substituted
   Palmitoyllipoteichoic acid (n=24), linked, unsubstituted + 24 UDPglucose ⇌ 24 H+ + Palmitoyllipoteichoic acid (n=24), linked, glucose substituted + 24 UDP  (cytosol)
   Genes: SPSE_RS01315
   MetaNetX MNXR80534

59. Palmitoyl-lipoteichoic acid synthesis n=24 unlinked D-alanine substituted
   24 D-alanine + 24 ATP + Palmitoyllipoteichoic acid (n=24), linked, unsubstituted → 24 AMP + 24 H2O + Palmitoyllipoteichoic acid (n=24), linked, D-alanine substituted + 24 Diphosphate  (cytosol)
   Genes: SPSE_RS08580
   MetaNetX MNXR28773

60. palmitoyl-lipoteichoic acid synthesis (n=24), linked, N-acetylglucosamine substituted, EC 2.7.8.-
   Palmitoyllipoteichoic acid (n=24), linked, unsubstituted + 24 UDP-N-acetyl-alpha-D-glucosamine(2-) ⇌ 24 H+ + Palmitoyllipoteichoic acid (n=24), linked, N-acetyl-D-glucosamine + 24 UDP  (cytosol)
   Genes: SPSE_RS09430
   MetaNetX MNXR67454

61. Stearoyl-glycerol-3-phosphate O-acyltransferase
   Glycerol 3-phosphate + Stearoyl-CoA (n-C18:0CoA) → 1-octadecanoyl-sn-glycerol 3-phosphate + CoA  (cytosol)
   Genes: SPSE_RS07395 and SPSE_RS06685
   MetaNetX MNXR92341

62. Stearoyl-UDP-glucosyltransferase monoglucosyl
   1,2-Diacyl-sn-glycerol (dioctadecanoyl, n-C18:0) + UDPglucose → H+ + Monoglucosyl-1,2 distearoylglycerol + UDP  (cytosol)
   Genes: SPSE_RS08620
   MetaNetX MNXR94335

63. Stearoyl-UDP-glucosyltransferase diglucosyl
   Monoglucosyl-1,2 distearoylglycerol + UDPglucose → Diglucosyl-1,2 distearoylglycerol + H+ + UDP  (cytosol)
   Genes: SPSE_RS08620
   MetaNetX MNXR80518

64. stearoyl-lipoteichoic acid synthesis (n=24), linked, unsubstituted, EC 2.7.8.12
   24 CDPglycerol + Diglucosyl-1,2 distearoylglycerol ⇌ 24 CMP + 24 H+ + Stearoyllipoteichoic acid (n=24), linked, unsubstituted  (cytosol)
   Genes: SPSE_RS09695
   MetaNetX MNXR28748

65. Stearoyl-lipoteichoic acsd synthesis n=24 linked glucose substituted
   Stearoyllipoteichoic acid (n=24), linked, unsubstituted + 24 UDPglucose ⇌ 24 H+ + Stearoyllipoteichoic acid (n=24), linked, glucose substituted + 24 UDP  (cytosol)
   Genes: SPSE_RS01315
   MetaNetX MNXR80536

66. Stearoyl-lipoteichoic acid synthesis n=24 unlinked D-alanine substituted
   24 D-alanine + 24 ATP + Stearoyllipoteichoic acid (n=24), linked, unsubstituted → 24 AMP + 24 H2O + 24 Diphosphate + Stearoyllipoteichoic acid (n=24), linked, D-alanine substituted  (cytosol)
   Genes: SPSE_RS08580
   MetaNetX MNXR28775

67. stearoyl-lipoteichoic acid synthesis (n=24), linked, N-acetylglucosamine substituted, EC 2.7.8.-
   Stearoyllipoteichoic acid (n=24), linked, unsubstituted + 24 UDP-N-acetyl-alpha-D-glucosamine(2-) ⇌ 24 H+ + Stearoyllipoteichoic acid (n=24), linked, N-acetyl-D-glucosamine + 24 UDP  (cytosol)
   Genes: SPSE_RS09430
   MetaNetX MNXR67456

68. Tetradecanoyl-CoA(myristoyl)-glycerol-3-phosphate O-acyltransferase
   Glycerol 3-phosphate + Tetradecanoyl-CoA (n-C14:0CoA) ⇌ 1-tetradecanoyl-sn-glycerol 3-phosphate + CoA  (cytosol)
   Genes: SPSE_RS06685 and SPSE_RS07395
   MetaNetX MNXR28660

69. anteisopentadecanoyl-lipoteichoic acid synthesis (n=24), linked, unsubstituted, EC 2.7.8.12
   24 CDPglycerol + Diglucosyl-1,2 dianteisopentadecanoylglycerol ⇌ Anteisopentadecanoyllipoteichoic acid (n=24), linked, unsubstituted + 24 CMP + 24 H+  (cytosol)
   Genes: SPSE_RS09695
   MetaNetX MNXR28753

70. Anteisopentadecanoyl-lipoteichoic acid synthesis n=24 linked glucose substituted
   Anteisopentadecanoyllipoteichoic acid (n=24), linked, unsubstituted + 24 UDPglucose ⇌ Anteisopentadecanoyllipoteichoic acid (n=24), linked, glucose substituted + 24 H+ + 24 UDP  (cytosol)
   Genes: SPSE_RS01315
   MetaNetX MNXR80541

71. Anteisopentadecanoyl-lipoteichoic acid synthesis n=24 unlinked D-alanine substituted
   Anteisopentadecanoyllipoteichoic acid (n=24), linked, unsubstituted + 24 D-alanine + 24 ATP → Anteisopentadecanoyllipoteichoic acid (n=24), linked, D-alanine substituted + 24 AMP + 24 H2O + 24 Diphosphate  (cytosol)
   Genes: SPSE_RS08580
   MetaNetX MNXR80543

72. anteisopentadecanoyl-lipoteichoic acid synthesis (n=24), linked, N-acetylglucosamine substituted, EC 2.7.8.-
   Anteisopentadecanoyllipoteichoic acid (n=24), linked, unsubstituted + 24 UDP-N-acetyl-alpha-D-glucosamine(2-) ⇌ Anteisopentadecanoyllipoteichoic acid (n=24), linked, N-acetyl-D-glucosamine + 24 H+ + 24 UDP  (cytosol)
   Genes: SPSE_RS09430
   MetaNetX MNXR67461

73. anteisoheptadecanoyl-lipoteichoic acid synthesis (n=24), linked, unsubstituted, EC 2.7.8.12
   24 CDPglycerol + Diglucosyl-1,2 dianteisoheptadecanoylglycerol ⇌ Anteisoheptadecanoyllipoteichoic acid (n=24), linked, unsubstituted + 24 CMP + 24 H+  (cytosol)
   Genes: SPSE_RS09695
   MetaNetX MNXR28750

74. Anteisoheptadecanoyl-lipoteichoic acid synthesis n=24 linked glucose substituted
   Anteisoheptadecanoyllipoteichoic acid (n=24), linked, unsubstituted + 24 UDPglucose ⇌ Anteisoheptadecanoyllipoteichoic acid (n=24), linked, glucose substituted + 24 H+ + 24 UDP  (cytosol)
   Genes: SPSE_RS01315
   MetaNetX MNXR80538

75. Anteisoheptadecanoyl-lipoteichoic acid synthesis n=24 unlinked D-alanine substituted
   Anteisoheptadecanoyllipoteichoic acid (n=24), linked, unsubstituted + 24 D-alanine + 24 ATP → Anteisoheptadecanoyllipoteichoic acid (n=24), linked, D-alanine substituted + 24 AMP + 24 H2O + 24 Diphosphate  (cytosol)
   Genes: SPSE_RS08580
   MetaNetX MNXR28777

76. anteisoheptadecanoyl-lipoteichoic acid synthesis (n=24), linked, N-acetylglucosamine substituted, EC 2.7.8.-
   Anteisoheptadecanoyllipoteichoic acid (n=24), linked, unsubstituted + 24 UDP-N-acetyl-alpha-D-glucosamine(2-) ⇌ Anteisoheptadecanoyllipoteichoic acid (n=24), linked, N-acetyl-D-glucosamine + 24 H+ + 24 UDP  (cytosol)
   Genes: SPSE_RS09430
   MetaNetX MNXR67458

77. UDP-N-acetylenolpyruvoylglucosamine reductase, EC 1.1.1.158
   H+ + NADPH + UDP-N-acetyl-3-O-(1-carboxyvinyl)-D-glucosamine → NADP+ + UDP-N-acetylmuramate  (cytosol)
   Genes: WP_014614520.1 or SPSE_RS09475
   MetaNetX MNXR55988

78. UDP-N-acetylmuramoyl-L-alanine synthetase, EC 6.3.2.8
   L-alanine + ATP + UDP-N-acetylmuramate → ADP + H+ + phosphate + UDP-N-acetylmuramoyl-L-alanine  (cytosol)
   Genes: SPSE_RS04945 or murT
   MetaNetX MNXR55986

79. UDP-N-acetylmuramoyl-L-alanyl-D-glutamate synthetase, EC 6.3.2.9
   ATP + D-Glutamate + UDP-N-acetylmuramoyl-L-alanine → ADP + H+ + phosphate + UDP-N-acetylmuramoyl-L-alanyl-D-glutamate  (cytosol)
   Genes: WP_014614180.1 or SPSE_RS07665
   MetaNetX MNXR5205

80. UDP-N-acetylmuramoyl-L-alanyl-D-glutamate:L-lysine ligase
   ATP + L-lysine + UDP-N-acetylmuramoyl-L-alanyl-D-glutamate ⇌ ADP + H+ + phosphate + UDP-N-acetylmuramoyl-L-alanyl-alpha-D-glutamyl-L-lysine  (cytosol)
   Genes: WP_014613814.1 or SPSE_RS05870

81. UDP-N-acetylmuramoyl-L-alanyl-D-glutamyl-meso-2,6-diaminopimelate synthetase, EC 6.3.2.13
   meso-2,6-Diaminoheptanedioate + ATP + UDP-N-acetylmuramoyl-L-alanyl-D-glutamate → ADP + H+ + phosphate + UDP-N-acetylmuramoyl-L-alanyl-D-gamma-glutamyl-meso-2,6-diaminopimelate  (cytosol)
   MetaNetX MNXR5186

82. UDP-N-acetylmuramoyl-L-alanyl-D-glutamyl-meso-2,6-diaminopimeloyl-D-alanyl-D-alanine synthetase, EC 6.3.2.15
   D-Alanyl-D-alanine + ATP + UDP-N-acetylmuramoyl-L-alanyl-D-gamma-glutamyl-meso-2,6-diaminopimelate → ADP + H+ + phosphate + UDP-N-acetylmuramoyl-L-alanyl-D-glutamyl-meso-2,6-diaminopimeloyl-D-alanyl-D-alanine  (cytosol)
   Genes: WP_014613371.1
   MetaNetX MNXR5251

83. Undecaprenyl diphosphate synthase, EC 2.5.1.31
   Farnesyl diphosphate + 8 Isopentenyl diphosphate → 8 Diphosphate + Undecaprenyl diphosphate  (cytosol)
   Genes: SPSE_RS07155
   MetaNetX MNXR55990

84. URFGTT, EC 2.1.1.-
   2-Octaprenyl-6-methoxy-1,4-benzoquinone + S-Adenosyl-L-methionine → 2-Octaprenyl-3-methyl-6-methoxy-1,4-benzoquinone + S-Adenosyl-L-homocysteine + H+  (cytosol)
   Genes: 984892.3.1223_13.peg
   MetaNetX MNXR56039

Subsystem: Cell wall biosynthesis